# Lipid metabolism > lipid degradation > phospholipase activities > phospholipase A2 activities > phospholipase A2 (pPLA2-II)

Organism: Glycine max
Source: MapMan bin assignment (PLAZA 5.0)

Genes assigned to this bin (12):
- Glyma.17G243900
- Glyma.17G244100
- LOC100776229 (patatin-like protein 2)
- LOC100777122 (patatin-like protein 2)
- LOC100777639 (patatin-like protein 2)
- LOC100783909 (patatin-like protein 2)
- LOC100798569 (patatin-like protein 1)
- LOC100798783 (patatin-like protein 2)
- LOC100799835 (patatin-like protein 2)
- LOC100802114 (patatin group A-3-like)
- LOC100802647 (putative patatin-like phospholipase)
- LOC100812523 (patatin-like protein 3)

Identifier: 5.7.2.2.3
Parent bin: Lipid metabolism > lipid degradation > phospholipase activities > phospholipase A2 activities
